# Protein homeostasis > ubiquitin-proteasome system > membrane-associated protein degradation > ER-associated protein degradation (ERAD) > HRD1 E3 ubiquitin ligase complex > associated plant-specific component EBS7

Organism: Eucalyptus grandis
Source: MapMan bin assignment (PLAZA 5.0)

Genes assigned to this bin (1):
- LOC104435933 (uncharacterized LOC104435933)

Identifier: 19.2.4.2.1.5
Parent bin: Protein homeostasis > ubiquitin-proteasome system > membrane-associated protein degradation > ER-associated protein degradation (ERAD) > HRD1 E3 ubiquitin ligase complex
